Organism: Massilia eburnea. Proteins placed by automatic annotation (unreviewed entries).

Sub-pathway: (S)-tetrahydrodipicolinate from L-aspartate
Step 1 of 4: aspartate kinase (EC 2.7.2.4). Genes: GM658_24550 (A0A6L6QQ28)
  L-aspartate + ATP = 4-phospho-L-aspartate + ADP [RHEA:23776]
Step 2 of 4: aspartate-semialdehyde dehydrogenase (EC 1.2.1.11). Genes: asd (GM658_12805, A0A6L6QG68)
  L-aspartate 4-semialdehyde + phosphate + NADP(+) = 4-phospho-L-aspartate + NADPH + H(+) [RHEA:24284]
Step 3 of 4: 4-hydroxy-tetrahydrodipicolinate synthase (EC 4.3.3.7). Genes: dapA (GM658_12380, A0A6L6QIE3)
  L-aspartate 4-semialdehyde + pyruvate = (2S,4S)-4-hydroxy-2,3,4,5-tetrahydrodipicolinate + H2O + H(+) [RHEA:34171]
Step 4 of 4: 4-hydroxy-tetrahydrodipicolinate reductase (EC 1.17.1.8). Genes: dapB (GM658_17575, A0A6L6QJS7)
  (S)-2,3,4,5-tetrahydrodipicolinate + NAD(+) + H2O = (2S,4S)-4-hydroxy-2,3,4,5-tetrahydrodipicolinate + NADH + H(+) [RHEA:35323]
  (S)-2,3,4,5-tetrahydrodipicolinate + NADP(+) + H2O = (2S,4S)-4-hydroxy-2,3,4,5-tetrahydrodipicolinate + NADPH + H(+) [RHEA:35331]

Sub-pathway: LL-2,6-diaminopimelate from (S)-tetrahydrodipicolinate (succinylase route)
Step 1 of 3: 2,3,4,5-tetrahydropyridine-2,6-dicarboxylate N-succinyltransferase (EC 2.3.1.117). Genes: dapD (GM658_11985, A0A6L6QGW0)
  (S)-2,3,4,5-tetrahydrodipicolinate + succinyl-CoA + H2O = (S)-2-succinylamino-6-oxoheptanedioate + CoA [RHEA:17325]
Step 3 of 3: succinyl-diaminopimelate desuccinylase (EC 3.5.1.18). Genes: dapE (GM658_12030, A0A6L6QI81), GM658_21705 (A0A6L6QNH8)
  N-succinyl-(2S,6S)-2,6-diaminopimelate + H2O = (2S,6S)-2,6-diaminopimelate + succinate [RHEA:22608]

Sub-pathway: DL-2,6-diaminopimelate from LL-2,6-diaminopimelate
Step 1 of 1: diaminopimelate epimerase (EC 5.1.1.7). Genes: dapF (GM658_04155, A0A6L6QDJ3)
  (2S,6S)-2,6-diaminopimelate = meso-2,6-diaminopimelate [RHEA:15393]

Sub-pathway: L-lysine from DL-2,6-diaminopimelate
Step 1 of 1: diaminopimelate decarboxylase (EC 4.1.1.20). Genes: lysA (GM658_03360, A0A6L6QAW5)
  meso-2,6-diaminopimelate + H(+) = L-lysine + CO2 [RHEA:15101]

Pathway: L-lysine biosynthesis via DAP pathway (amino-acid biosynthesis) in Massilia eburnea.
